Organism: Musa acuminata
Source: MapMan bin assignment (PLAZA 5.0)

Genes assigned to this bin (2):
- Ma06_g22130
- Ma09_g01450

MapMan bin: Photosynthesis > photophosphorylation > photosystem I > LHC-I complex > component LHCa2
Identifier: 1.1.4.1.2
Parent bin: Photosynthesis > photophosphorylation > photosystem I > LHC-I complex
